Organism: Aspergillus neoniger CBS 115656. Proteins placed by automatic annotation (unreviewed entries).

Sub-pathway: D-glyceraldehyde 3-phosphate and glycerone phosphate from D-glucose
Step 1 of 4: hexokinase (EC 2.7.1.1). Genes: BO87DRAFT_463574 (A0A318YTZ5), BO87DRAFT_443367 (A0A318YVK5)
  a D-hexose + ATP = a D-hexose 6-phosphate + ADP + H(+) [RHEA:22740]
  D-fructose + ATP = D-fructose 6-phosphate + ADP + H(+) [RHEA:16125]
Step 2 of 4: glucose-6-phosphate isomerase (EC 5.3.1.9). Genes: pgi (BO87DRAFT_372421, A0A318ZG67)
  alpha-D-glucose 6-phosphate = beta-D-fructose 6-phosphate [RHEA:11816]
Step 3 of 4: 6-phosphofructokinase (EC 2.7.1.11). Genes: BO87DRAFT_413147 (A0A318YUT1)
  beta-D-fructose 6-phosphate + ATP = beta-D-fructose 1,6-bisphosphate + ADP + H(+) [RHEA:16109]
Step 4 of 4: fructose-bisphosphate aldolase (EC 4.1.2.13). Genes: BO87DRAFT_408806 (A0A318YAX1), BO87DRAFT_408476 (A0A318YCY4), BO87DRAFT_377231 (A0A318YH42), BO87DRAFT_369905 (A0A318YL74)
  beta-D-fructose 1,6-bisphosphate = D-glyceraldehyde 3-phosphate + dihydroxyacetone phosphate [RHEA:14729]

Sub-pathway: D-glyceraldehyde 3-phosphate from glycerone phosphate
Step 1 of 1: triose-phosphate isomerase (EC 5.3.1.1). Genes: BO87DRAFT_102272 (A0A318YFT7), BO87DRAFT_121697 (A0A318YVE4)
  D-glyceraldehyde 3-phosphate = dihydroxyacetone phosphate [RHEA:18585]

Sub-pathway: pyruvate from D-glyceraldehyde 3-phosphate
Step 1 of 5: glyceraldehyde-3-phosphate dehydrogenase (NAD(P)(+)) (phosphorylating) (EC 1.2.1.59). Genes: BO87DRAFT_446450 (A0A318YCG2)
  D-glyceraldehyde 3-phosphate + phosphate + NADP(+) = (2R)-3-phospho-glyceroyl phosphate + NADPH + H(+) [RHEA:10296]
Step 1 of 5: glyceraldehyde-3-phosphate dehydrogenase (phosphorylating) (EC 1.2.1.12); glyceraldehyde-3-phosphate dehydrogenase (NAD(P)(+)) (phosphorylating) (EC 1.2.1.59). Genes: BO87DRAFT_388551 (A0A318YHX7)
  D-glyceraldehyde 3-phosphate + phosphate + NAD(+) = (2R)-3-phospho-glyceroyl phosphate + NADH + H(+) [RHEA:10300]
Step 3 of 5: phosphoglycerate mutase (2,3-diphosphoglycerate-dependent) (EC 5.4.2.11); phosphoglycerate mutase (2,3-diphosphoglycerate-independent) (EC 5.4.2.12). Genes: BO87DRAFT_403048 (A0A318YX42)
  (2R)-2-phosphoglycerate = (2R)-3-phosphoglycerate [RHEA:15901]
Step 4 of 5: phosphopyruvate hydratase (EC 4.2.1.11). Genes: BO87DRAFT_380409 (A0A318Y750)
  (2R)-2-phosphoglycerate = phosphoenolpyruvate + H2O [RHEA:10164]
Step 5 of 5: pyruvate kinase (EC 2.7.1.40). Genes: BO87DRAFT_310495 (A0A318YFS7)
  pyruvate + ATP = phosphoenolpyruvate + ADP + H(+) [RHEA:18157]

Not placed at a step:
Other members. Genes: BO87DRAFT_113576 (A0A318YHZ3), BO87DRAFT_376869 (A0A318YMV8), BO87DRAFT_161374 (A0A318YTI0), BO87DRAFT_182128 (A0A318YW39)

Pathway: glycolysis (carbohydrate degradation) in Aspergillus neoniger CBS 115656.
